A KEGG organism pathway
Organism: Candidatus Kinetoplastidibacterium desouzai (Prokaryotes > Bacteria > Betaproteobacteria > Kinetoplastidibacterium)
Genes are placed on KEGG's reference pathway by orthology. The organism may not use every step.

Reactions:
- Palmitoyl-CoA => Hexadecanoic acid. Palmitoyl-CoA + H2O <=> CoA + Hexadecanoic acid (R01274, EC 3.1.2.-). Catalysed by acyl-CoA thioesterase: CDSE_0328.
- Stearoyl-CoA => Oleoyl-CoA. Stearoyl-CoA + 2 Ferrocytochrome b5 + Oxygen + 2 H+ <=> Oleoyl-CoA + 2 Ferricytochrome b5 + 2 H2O (R02222, EC 1.14.19.1). Catalysed by stearoyl-CoA desaturase (Delta-9 desaturase): CDSE_0473.
- Palmitoyl-CoA => Palmitoleoyl-CoA. Palmitoyl-CoA + 2 Ferrocytochrome b5 + Oxygen + 2 H+ <=> Palmitoleoyl-CoA + 2 Ferricytochrome b5 + 2 H2O (R12173, EC 1.14.19.1). Catalysed by stearoyl-CoA desaturase (Delta-9 desaturase): CDSE_0473.

Name of this pathway: Biosynthesis of unsaturated fatty acids - Candidatus Kinetoplastidibacterium desouzai
KEGG pathway kde01040
Class: Metabolism > Lipid metabolism
